Organism: Oryza alta
Source: MapMan bin assignment (PLAZA 5.0)

Genes assigned to this bin (6):
GWHGAZTO021202, GWHGAZTO024393, GWHGAZTO030287, GWHGAZTO072810, GWHGAZTO074503, GWHGAZTO079977

MapMan bin: Cellular respiration > oxidative phosphorylation > cytochrome c oxidase complex > core components > component COX6b
Identifier: 2.4.5.1.7
Parent bin: Cellular respiration > oxidative phosphorylation > cytochrome c oxidase complex > core components
